Organism: Cottoperca gobio. Proteins placed by automatic annotation (unreviewed entries).

Sub-pathway: L-homocysteine from S-adenosyl-L-homocysteine
Step 1 of 1: adenosylhomocysteinase (EC 3.13.2.1). Genes: LOC115007900 (A0A6J2PMU5), LOC115009379 (A0A6J2PUH1), ahcyl1 (A0A6J2PZV3)
  S-adenosyl-L-homocysteine + H2O = L-homocysteine + adenosine [RHEA:21708]

Not placed at a step:
Other members. Genes: LOC115008470 (A0A6J2PRJ0), ahcyl1 (A0A6J2PXY0), ahcyl2b (A0A6J2S8E2)

Pathway: L-homocysteine biosynthesis (amino-acid biosynthesis) in Cottoperca gobio.
